Secondary metabolism > terpenoids > carotenoid biosynthesis > carotenes
Prasinoderma coloniale, MapMan bin assignment (PLAZA 5.0)

Identifier: 9.1.6.1
Parent bin: Secondary metabolism > terpenoids > carotenoid biosynthesis
Child terms with annotated genes: Secondary metabolism > terpenoids > carotenoid biosynthesis > carotenes > phytoene synthase (PSY) (1); Secondary metabolism > terpenoids > carotenoid biosynthesis > carotenes > phytoene desaturase (PDS) (2); Secondary metabolism > terpenoids > carotenoid biosynthesis > carotenes > lycopene beta cyclase (LCY-b) (1)

Secondary metabolism > terpenoids > carotenoid biosynthesis > carotenes > phytoene synthase (PSY) (1):
PRCOL_00001382

Secondary metabolism > terpenoids > carotenoid biosynthesis > carotenes > phytoene desaturase (PDS) (2):
PRCOL_00001572, PRCOL_00001058

Secondary metabolism > terpenoids > carotenoid biosynthesis > carotenes > lycopene beta cyclase (LCY-b) (1):
PRCOL_00002059
